Organism: Musa acuminata
Source: MapMan bin assignment (PLAZA 5.0)

Genes assigned to this bin (4):
Ma08_g10300, Ma08_g23960, Ma11_g04920, Ma11_g19060

MapMan bin: Protein biosynthesis > ribosome biogenesis > large ribosomal subunit (LSU) > LSU proteome > component RPL29
Identifier: 17.1.2.1.30
Parent bin: Protein biosynthesis > ribosome biogenesis > large ribosomal subunit (LSU) > LSU proteome
